Malonyl-CoA biosynthesis in Marinithermofilum abyssi

Class: Lipid metabolism. Proteins placed by automatic annotation (unreviewed entries).

Sub-pathway: malonyl-CoA from acetyl-CoA
Step 1 of 1: biotin carboxylase (EC 6.3.4.14). Genes: accC (GCM10011571_09560, A0A8J2VBR1)
  N(6)-biotinyl-L-lysyl-[protein] + hydrogencarbonate + ATP = N(6)-carboxybiotinyl-L-lysyl-[protein] + ADP + phosphate + H(+) [RHEA:13501]
Step 1 of 1: acetyl-CoA carboxytransferase (EC 2.1.3.15). Genes: accA (GCM10011571_18890, A0A8J2VF72), accD (GCM10011571_18880, A0A8J2YCM5)
  N(6)-carboxybiotinyl-L-lysyl-[protein] + acetyl-CoA = N(6)-biotinyl-L-lysyl-[protein] + malonyl-CoA [RHEA:54728]
